Protein lipoylation via endogenous pathway in Halovulum dunhuangense

Class: Protein modification. Proteins placed by automatic annotation (unreviewed entries).

Sub-pathway: protein N(6)-(lipoyl)lysine from octanoyl-[acyl-carrier-protein]
Step 1 of 2: lipoyl(octanoyl) transferase (EC 2.3.1.181). Genes: lipB (HMH01_10800, A0A849L3M8)
  octanoyl-[ACP] + L-lysyl-[protein] = N(6)-octanoyl-L-lysyl-[protein] + holo-[ACP] + H(+) [RHEA:17665]
Step 2 of 2: lipoyl synthase (EC 2.8.1.8). Genes: lipA (HMH01_09380, A0A849L2U4)
  [[Fe-S] cluster scaffold protein carrying a second [4Fe-4S](2+) cluster] + N(6)-octanoyl-L-lysyl-[protein] + 2 oxidized [2Fe-2S]-[ferredoxin] + 2 S-adenosyl-L-methionine + 4 H(+) = [[Fe-S] cluster scaffold protein] + N(6)-[(R)-dihydrolipoyl]-L-lysyl-[protein] + 4 Fe(3+) + 2 hydrogen sulfide + 2 5'-deoxyadenosine + 2 L-methionine + 2 reduced [2Fe-2S]-[ferredoxin] [RHEA:16585]
